A KEGG organism pathway
Organism: Aceticella autotrophica (Prokaryotes > Bacteria > Clostridia > Aceticella)
Genes are placed on KEGG's reference pathway by orthology. The organism may not use every step.
Only part of this genome's gene assignments is listed here.

[Reaction sequence 1 (genes listed for only part of it)]
(1) Octanoyl-[acp] => [Lipoyl-carrier protein E2]-N6-octanoyl-L-lysine. Reaction R12427.
(2) [Lipoyl-carrier protein E2]-N6-octanoyl-L-lysine => Enzyme N6-(dihydrolipoyl)lysine. [Lipoyl-carrier protein E2]-N6-octanoyl-L-lysine + [Fe-S] cluster scaffold protein carrying a [4Fe-4S]2+ cluster + 2 S-Adenosyl-L-methionine + 2 Reduced [2Fe-2S] ferredoxin + 8 H+ <=> Enzyme N6-(dihydrolipoyl)lysine + [Fe-S] cluster scaffold protein + 2 Hydrogen sulfide + 4 Fe2+ + 2 L-Methionine + 2 5'-Deoxyadenosine + 2 Oxidized [2Fe-2S] ferredoxin (R12423, EC 2.8.1.8). Catalysed by lipoyl synthase: lipA (ACETAC_10640).
(3) From the substrate of step 1: Octanoyl-[acp] => [Glycine cleavage system H]-N6-octanoyl-L-lysine. Octanoyl-[acp] + Glycine cleavage system H <=> [Glycine cleavage system H]-N6-octanoyl-L-lysine + Acyl-carrier protein (R12428, EC 2.3.1.181). Catalysed by lipoyl(octanoyl) transferase: ACETAC_10630.
(4) [Glycine cleavage system H]-N6-octanoyl-L-lysine => Dihydrolipoylprotein. [Glycine cleavage system H]-N6-octanoyl-L-lysine + [Fe-S] cluster scaffold protein carrying a [4Fe-4S]2+ cluster + 2 S-Adenosyl-L-methionine + 2 Reduced [2Fe-2S] ferredoxin + 8 H+ <=> Dihydrolipoylprotein + [Fe-S] cluster scaffold protein + 2 Hydrogen sulfide + 4 Fe2+ + 2 L-Methionine + 2 5'-Deoxyadenosine + 2 Oxidized [2Fe-2S] ferredoxin (R12424, EC 2.8.1.8). Catalysed by lipoyl synthase: lipA.

[Further reactions]
  Enzyme N6-(dihydrolipoyl)lysine <=> Enzyme N6-(lipoyl)lysine. Enzyme N6-(dihydrolipoyl)lysine + NAD+ <=> Enzyme N6-(lipoyl)lysine + NADH + H+ (R07618, EC 1.8.1.4). Catalysed by dihydrolipoyl dehydrogenase: lpdA (ACETAC_02245), lpdA (ACETAC_10560).
  Dihydrolipoylprotein <=> Lipoylprotein. Dihydrolipoylprotein + NAD+ <=> Lipoylprotein + NADH + H+ (R03815, EC 1.8.1.4). Catalysed by dihydrolipoyl dehydrogenase: lpdA.

[Other genes on the map]
  gcvH (ACETAC_10635): glycine cleavage system H protein [K02437]
  gcvH (ACETAC_10870): glycine cleavage system H protein [K02437]

Name of this pathway: Lipoic acid metabolism - Aceticella autotrophica
KEGG pathway aaut00785
Class: Metabolism > Metabolism of cofactors and vitamins

[Modules complete in this genome]
  Pyruvate oxidation, pyruvate => acetyl-CoA (M00307)
